Bacterial chemotaxis - Luteimonas fraxinea
KEGG pathway lfx02030
Organism: Luteimonas fraxinea (Prokaryotes > Bacteria > other Gammaproteobacteria > Luteimonas)
Genes are placed on KEGG's reference pathway by orthology. The organism may not use every step.
Class: Cellular Processes > Cell motility

[Interactions and regulation (reference wiring, genes placed by orthology)]
The complex of fliN + fliM + fliG acts indirectly on the complex of LU699_05955 [motA] + motD.

[Genes]
LU699_07640: chemotaxis protein CheB [K03412; EC 3.1.1.61, 3.5.1.44]
LU699_07645: ATP-binding protein [K13924; EC 2.1.1.80, 3.1.1.61]
fliG (LU699_05860): flagellar motor switch protein FliG [K02410]
fliM (LU699_05895): flagellar motor switch protein FliM [K02416]
fliN (LU699_05900): flagellar motor switch protein FliN [K02417]
LU699_05955: flagellar motor protein [K02556]
motD (LU699_05960): flagellar motor protein MotD [K02557]
